A KEGG organism pathway
Organism: Microbacterium limosum (Prokaryotes > Bacteria > Actinomycetota > Microbacterium)
Projected from a reference pathway through KEGG orthologs, so not all of it need apply to this organism.

[Reactions]
  Propanoyl-CoA <=> Propenoyl-CoA. Propanoyl-CoA + Oxygen <=> Propenoyl-CoA + Hydrogen peroxide (R12356, EC 1.3.3.6). Catalysed by acyl-CoA oxidase: RYJ27_00765.
  3-Oxopropanoate => Acetyl-CoA. 3-Oxopropanoate + CoA + NAD+ <=> Acetyl-CoA + CO2 + NADH + H+ (R00705, EC 1.2.1.18, 1.2.1.27). Catalysed by malonate-semialdehyde dehydrogenase (acetylating) / methylmalonate-semialdehyde dehydrogenase: mmsA (RYJ27_11900).
  3-Oxopropanoate => Acetyl-CoA. 3-Oxopropanoate + CoA + NADP+ <=> Acetyl-CoA + CO2 + NADPH + H+ (R00706, EC 1.2.1.18). Catalysed by malonate-semialdehyde dehydrogenase (acetylating) / methylmalonate-semialdehyde dehydrogenase: mmsA.
  Propanoyl-CoA => (S)-Methylmalonyl-CoA. ATP + Propanoyl-CoA + HCO3- <=> ADP + Orthophosphate + (S)-Methylmalonyl-CoA (R01859, EC 6.4.1.3). Catalysed by acetyl-CoA/propionyl-CoA/long-chain acyl-CoA carboxylase, biotin carboxylase, biotin carboxyl carrier protein: RYJ27_08990; propionyl-CoA/long-chain acyl-CoA carboxylase carboxyl transferase subunit: RYJ27_08955.
  Oxaloacetate + Propanoyl-CoA <=> 2-Methylcitrate. 2-Methylcitrate + CoA <=> Propanoyl-CoA + Oxaloacetate + H2O (R00931, EC 2.3.3.5). Catalysed by 2-methylcitrate synthase: RYJ27_01380.
  2-Methylcitrate => (Z)-But-2-ene-1,2,3-tricarboxylate. 2-Methylcitrate <=> (Z)-But-2-ene-1,2,3-tricarboxylate + H2O (R04424, EC 4.2.1.79). Catalysed by 2-methylcitrate dehydratase: RYJ27_01370.
  (Z)-But-2-ene-1,2,3-tricarboxylate <=> (2S,3R)-3-Hydroxybutane-1,2,3-tricarboxylate. (2S,3R)-3-Hydroxybutane-1,2,3-tricarboxylate <=> (Z)-But-2-ene-1,2,3-tricarboxylate + H2O (R04425, EC 4.2.1.99). Catalysed by aconitate hydratase A / 2-methylisocitrate dehydratase: RYJ27_06180.
  (2S,3R)-3-Hydroxybutane-1,2,3-tricarboxylate <=> Succinate. (2S,3R)-3-Hydroxybutane-1,2,3-tricarboxylate <=> Pyruvate + Succinate (R00409, EC 4.1.3.30). Catalysed by isocitrate/methylisocitrate lyase: aceA (RYJ27_02835); methylisocitrate lyase: prpB (RYJ27_01375).
  Propanoyl-CoA <=> Propionyladenylate. Propionyladenylate + CoA <=> AMP + Propanoyl-CoA (R00926, EC 6.2.1.1). Catalysed by acetyl-CoA synthetase: acs (RYJ27_03270), acs (RYJ27_06520).
  Propionyladenylate <=> Propanoate. ATP + Propanoate <=> Diphosphate + Propionyladenylate (R01354, EC 6.2.1.1). Catalysed by acetyl-CoA synthetase: acs.
  Propanoyl phosphate <=> Propanoyl-CoA. Propanoyl-CoA + Orthophosphate <=> Propanoyl phosphate + CoA (R00921, EC 2.3.1.8). Catalysed by phosphate acetyltransferase: pta (RYJ27_03155).
  Thiamin diphosphate + 2-Oxobutanoate => 2-(alpha-Hydroxypropyl)thiamine diphosphate. 2-Oxobutanoate + Thiamin diphosphate <=> 2-(alpha-Hydroxypropyl)thiamine diphosphate + CO2 (R10996, EC 1.2.4.4). Catalysed by 2-oxoisovalerate dehydrogenase E1 component subunit alpha: RYJ27_12995; 2-oxoisovalerate dehydrogenase E1 component subunit beta: RYJ27_12990.
  2-(alpha-Hydroxypropyl)thiamine diphosphate + Enzyme N6-(lipoyl)lysine <=> Enzyme N6-(S-propyldihydrolipoyl)lysine + Thiamin diphosphate (R10997, EC 1.2.4.4). Catalysed by 2-oxoisovalerate dehydrogenase E1 component subunit alpha: RYJ27_12995; 2-oxoisovalerate dehydrogenase E1 component subunit beta: RYJ27_12990.
  Enzyme N6-(S-propyldihydrolipoyl)lysine => Enzyme N6-(dihydrolipoyl)lysine + Propanoyl-CoA. Propanoyl-CoA + Enzyme N6-(dihydrolipoyl)lysine <=> CoA + Enzyme N6-(S-propyldihydrolipoyl)lysine (R10998, EC 2.3.1.168). Catalysed by 2-oxoisovalerate dehydrogenase E2 component (dihydrolipoyl transacylase): RYJ27_12985.
  Enzyme N6-(dihydrolipoyl)lysine => Enzyme N6-(lipoyl)lysine. Enzyme N6-(dihydrolipoyl)lysine + NAD+ <=> Enzyme N6-(lipoyl)lysine + NADH + H+ (R07618, EC 1.8.1.4). Catalysed by dihydrolipoyl dehydrogenase: lpdA (RYJ27_04330), lpdA (RYJ27_06095).
  Propanoate <=> Propanoyl-CoA. Acetyl-CoA + Propanoate <=> Acetate + Propanoyl-CoA (R00928, EC 2.8.3.1). Catalysed by propionate CoA-transferase: RYJ27_02195.
  Propanoate <=> Propanoyl phosphate. ATP + Propanoate <=> ADP + Propanoyl phosphate (R01353, EC 2.7.2.1). Catalysed by acetate kinase: RYJ27_03165.
  beta-Alanine <=> 3-Oxopropanoate. beta-Alanine + 2-Oxoglutarate <=> 3-Oxopropanoate + L-Glutamate (R00908, EC 2.6.1.19). Catalysed by 4-aminobutyrate aminotransferase / (S)-3-amino-2-methylpropionate transaminase / 5-aminovalerate transaminase: gabT (RYJ27_02850).
  Acetyl-CoA => Malonyl-CoA. ATP + Acetyl-CoA + HCO3- <=> ADP + Orthophosphate + Malonyl-CoA (R00742, EC 6.4.1.2). Catalysed by acetyl-CoA/propionyl-CoA/long-chain acyl-CoA carboxylase, biotin carboxylase, biotin carboxyl carrier protein: RYJ27_08990.
  (S)-Methylmalonate semialdehyde => Propanoyl-CoA. (S)-Methylmalonate semialdehyde + CoA + NAD+ <=> Propanoyl-CoA + CO2 + NADH + H+ (R00935, EC 1.2.1.27). Catalysed by malonate-semialdehyde dehydrogenase (acetylating) / methylmalonate-semialdehyde dehydrogenase: mmsA.
  Succinate <=> Succinyl-CoA. ATP + Succinate + CoA <=> ADP + Orthophosphate + Succinyl-CoA (R00405, EC 6.2.1.5). Catalysed by succinyl-CoA synthetase alpha subunit: sucD (RYJ27_10660); succinyl-CoA synthetase beta subunit: sucC (RYJ27_10665).
  2-Hydroxybutanoic acid <=> 2-Oxobutanoate. 2-Hydroxybutanoic acid + NAD+ <=> 2-Oxobutanoate + NADH + H+ (R01000, EC 1.1.1.27). Catalysed by L-lactate dehydrogenase: RYJ27_01215.
  (S)-Lactate <=> Lactoyl-CoA. Lactoyl-CoA + Propanoate <=> (S)-Lactate + Propanoyl-CoA (R01449, EC 2.8.3.1). Catalysed by propionate CoA-transferase: RYJ27_02195.

Name of this pathway: Propanoate metabolism - Microbacterium limosum
KEGG pathway mliy00640
Class: Metabolism > Carbohydrate metabolism

[Modules complete in this genome]
  Methylcitrate cycle (M00982)
